# Base excision repair - Paracoccus qomolangmaensis
KEGG pathway pqo03410
Organism: Paracoccus qomolangmaensis (Prokaryotes > Bacteria > Alphaproteobacteria > Paracoccus)
Genes are placed on KEGG's reference pathway by orthology. The organism may not use every step.
Only part of this genome's gene assignments is listed here.
Class: Genetic Information Processing > Replication and repair

Base excision repair (BER) is the predominant DNA damage repair pathway for the processing of small base lesions, derived from oxidation and alkylation damages. BER is normally defined as DNA repair initiated by lesion-specific DNA glycosylases and completed by either of the two sub-pathways: short-patch BER where only one nucleotide is replaced and long-patch BER where 2-13 nucleotides are replaced. Each sub-pathway of BER relies on the formation of protein complexes that assemble at the site of the DNA lesion and facilitate repair in a coordinated fashion. This process of complex formation appears to provide an increase in specificity and efficiency to the BER pathway, thereby facilitating the maintenance of genome integrity by preventing the accumulation of highly toxic repair intermediates.

Genes
* PXD02_09150: uracil-DNA glycosylase [K03648; EC 3.2.2.27]
* mutM (PXD02_16740): formamidopyrimidine-DNA glycosylase [K10563; EC 3.2.2.23, 4.2.99.18]
